MapMan bin: Protein homeostasis > ubiquitin-proteasome system > N-degron pathways > Arg/N-degron pathway > N-terminal modification > cysteine oxidase (PCO)
Species: Zea mays
Database: MapMan bin assignment (MapMan store resource 537)
Identifier: 19.2.1.2.1.1
Parent bin: Protein homeostasis > ubiquitin-proteasome system > N-degron pathways > Arg/N-degron pathway > N-terminal modification

Genes assigned to this bin (10):
LOC100193573, LOC103649652, LOC100280802, LOC100284767, LOC100283547, LOC103640631, LOC100502253, LOC100191278, LOC100283081, LOC100191514
